Pathway: Fluorobenzoate degradation - Mycolicibacterium sarraceniae
KEGG pathway msar00364
Organism: Mycolicibacterium sarraceniae (Prokaryotes > Bacteria > Actinomycetota > Mycolicibacterium)
The steps and any description are KEGG's general ones. This genome's genes are matched to them by orthology.
Class: Metabolism > Xenobiotics biodegradation and metabolism

Reactions
5-Fluoromuconolactone => 2-Maleylacetate. 5-Fluoromuconolactone + H2O <=> 2-Maleylacetate + Hydrofluoric acid (R08120, EC 3.1.1.45). Catalysed by carboxymethylenebutenolidase: MSAR_32910, MSAR_39620.
4-Fluoromuconolactone => 2-Maleylacetate. 4-Fluoromuconolactone + H2O <=> 2-Maleylacetate + Hydrofluoric acid (R08121, EC 3.1.1.45). Catalysed by carboxymethylenebutenolidase: MSAR_32910, MSAR_39620.
